Gut microbiome atlas model msp_0776: Glyoxylate and dicarboxylate metabolism
Organism: unclassified Clostridiales Family XIII. Incertae Sedis (metagenomic species pangenome msp_0776)
9 reactions.
The model file names no subsystems; reactions are grouped by the subsystem or pathway that their identifiers have in BiGG, VMH, KEGG or MetaCyc, so a group may be only a fragment of its pathway.

- 2 H2O2 → 2 H2O + O2 in the cytosol. hydrogen-peroxide:hydrogen-peroxide oxidoreductase (EC 1.11.1.6), no gene assigned.
- NAD + Formate → NADH + CO2 in the cytosol. Formate:NAD+ oxidoreductase (EC 1.2.1.2), no gene assigned.
- NAD + Glycine + Tetrahydrofolate ⇌ NADH + CO2 + NH3 + 5-10-Methylenetetrahydrofolate in the cytosol. glycine synthase (EC 2.1.2.10), no gene assigned.
- H2O + NAD + Glycolaldehyde → NADH + 2 H+ + Glycolate in the cytosol. glycolaldehyde:NAD+ oxidoreductase (EC 1.2.1.21), no gene assigned.
- O2 + Glycolate → H2O2 + Glyoxalate in the cytosol. (S)-2-Hydroxy-acid:oxygen 2-oxidoreductase (EC 1.1.3.15), no gene assigned.
- NADH + Glyoxalate + H+ → NAD + Glycolate in the cytosol. Glycolate:NAD+ oxidoreductase (EC 1.1.1.26, 1.1.1.29), no gene assigned.
- H2O + 2-Phosphoglycolate → Phosphate + H+ + Glycolate in the cytosol. 2-Phosphoglycolate phosphohydrolase (EC 3.1.3.18), no gene assigned.
- NADH + H+ + Tartronate semialdehyde → NAD + Glycerate in the cytosol. (R)-Glycerate:NAD+ oxidoreductase (EC 1.1.1.60), no gene assigned.
- NADPH + H+ + Tartronate semialdehyde → NADP + Glycerate in the cytosol. (R)-Glycerate:NADP+ oxidoreductase (EC 1.1.1.60), no gene assigned.